Organism: Lactiplantibacillus mudanjiangensis. Proteins placed by automatic annotation (unreviewed entries).

Member: aldose 1-epimerase (EC 5.1.3.3); maltose epimerase (EC 5.1.3.21). Genes: MUDAN_MDHGFNIF_00474 (A0A660E7I4)
  alpha-D-glucose = beta-D-glucose [RHEA:10264]
  alpha-maltose = beta-maltose [RHEA:21228]

Pathway: hexose metabolism (carbohydrate metabolism) in Lactiplantibacillus mudanjiangensis.
